MapMan bin: Cellular respiration > glycolysis
Species: Punica granatum
Database: MapMan bin assignment (PLAZA 5.0)
Identifier: 2.1
Parent bin: Cellular respiration
Child terms with annotated genes: Cellular respiration > glycolysis > cytosolic glycolysis (26); Cellular respiration > glycolysis > methylglyoxal degradation (8)

Cellular respiration > glycolysis > cytosolic glycolysis (26):
PGR004G1000, PGR004G1061, PGR031G1467, PGR031G2433, PGR031G3272, PGR031G3703, PGR042G1532, PGR042G2109, PGR042G3963, PGR044G1359, PGR044G2355, PGR083G1702, PGR083G2246, PGR083G2554, PGR102G0998, PGR102G1373, PGR102G2070, PGR102G2760, PGR102G2988, PGR119G1349, PGR119G1843, PGR119G2300, PGR142G1027, PGR142G1039, PGR142G2569,
PGR142G4041

Cellular respiration > glycolysis > methylglyoxal degradation (8):
PGR044G0421, PGR102G0165, PGR083G1133, PGR004G2537, PGR004G0893, PGR042G3664, PGR102G2839, PGR083G0446
